Organism: Parageobacillus caldoxylosilyticus NBRC 107762. Proteins placed by automatic annotation (unreviewed entries).

Sub-pathway: FMN from riboflavin (ATP route)
Step 1 of 1: riboflavin kinase (EC 2.7.1.26); FAD synthase (EC 2.7.7.2). Genes: ribC (GCA01S_005_00320, A0A023DB70)
  riboflavin + ATP = FMN + ADP + H(+) [RHEA:14357]
  FMN + ATP + H(+) = FAD + diphosphate [RHEA:17237]

Pathway: FMN biosynthesis (cofactor biosynthesis) in Parageobacillus caldoxylosilyticus NBRC 107762.
